Citric Acid Cycle in Edaphobacillus lindanitolerans MNA4
Subsystem of EMBL GEMs Edaphobacillus lindanitolerans MNA4, a genome-scale metabolic model of Edaphobacillus lindanitolerans MNA4. It holds 13 reactions and 18 genes.
The model file names no subsystems; reactions are grouped by the subsystem or pathway that their identifiers have in BiGG, VMH, KEGG or MetaCyc, so a group may be only a fragment of its pathway.

- Coenzyme A + S Succinyldihydrolipoamide => Succinyl-CoA + Dihydrolipoamide in the cytosol. Oxoglutarate dehydrogenase (dihydrolipoamide S-succinyltransferase) (EC 2.3.1.61), encoded by WP_076757626.1.
- ATP + Coenzyme A + Succinate <=> ADP + Phosphate + Succinyl-CoA in the cytosol. Succinyl-CoA synthetase (ADP-forming) (EC 6.2.1.5), encoded by WP_076756522.1 and WP_076756523.1.
- Fumarate + H2O <=> L-Malate in the cytosol. Fumarase (EC 4.2.1.2), encoded by WP_076759295.1.
- L-Malate + Nicotinamide adenine dinucleotide <=> H+ + Nicotinamide adenine dinucleotide - reduced + Oxaloacetate in the cytosol. Malate dehydrogenase (EC 1.1.1.37), encoded by WP_076757740.1 or WP_076758153.1.
- Acetyl-CoA + H2O + Oxaloacetate => Citrate + Coenzyme A + H+ in the cytosol. Citrate synthase (EC 2.3.3.3), encoded by WP_076758156.1 or WP_076758913.1.
- Citrate <=> Isocitrate in the cytosol. Aconitase (EC 4.2.1.3), encoded by WP_076757652.1.
- Cis-Aconitate + H2O <=> Isocitrate in the cytosol. Aconitase (half-reaction B, Isocitrate hydro-lyase) (EC 4.2.1.3), encoded by WP_084186562.1.
- Isocitrate + Nicotinamide adenine dinucleotide phosphate <=> 2-Oxoglutarate + CO2 + Nicotinamide adenine dinucleotide phosphate - reduced in the cytosol. Isocitrate dehydrogenase (NADP) (EC 1.1.1.42), encoded by WP_076758154.1.
- 2-Oxoglutarate + Coenzyme A + Nicotinamide adenine dinucleotide => CO2 + Nicotinamide adenine dinucleotide - reduced + Succinyl-CoA in the cytosol. 2-Oxogluterate dehydrogenase (EC 2.3.1.61), encoded by WP_076756635.1 and WP_076757625.1 and WP_076757626.1.
- 2-Oxoglutarate + H+ => CO2 + Succinic semialdehyde in the cytosol. 2 oxoglutarate decarboxylase (EC 4.1.1.71), encoded by WP_076758318.1.
- Citrate <=> Cis-Aconitate + H2O in the cytosol. Aconitase (half-reaction A, Citrate hydro-lyase) (EC 4.2.1.3), encoded by WP_084186562.1.
- L-Malate + Ubiquinone-8 => Oxaloacetate + Ubiquinol-8 in the cytosol. Malate dehydrogenase (ubiquinone 8 as acceptor), encoded by WP_076758542.1.
- Flavin adenine dinucleotide reduced + Fumarate => Flavin adenine dinucleotide oxidized + Succinate in the cytosol. Succinate dehydrogenase (EC 1.3.5.1), encoded by WP_076757922.1 and WP_076757924.1 and WP_076757925.1.

Genes: WP_076757652.1, WP_084186562.1, WP_076757626.1, WP_076756635.1, WP_076757625.1, WP_076758156.1, WP_076758913.1, WP_076759295.1, WP_076758154.1, WP_076757740.1, WP_076758153.1, WP_076758542.1, WP_076758318.1, WP_076757922.1, WP_076757924.1, WP_076757925.1, WP_076756522.1, WP_076756523.1